MapMan bin: DNA damage response > nucleotide excision repair (NER) > global genome nucleotide excision repair (GG-NER)
Species: Asparagus officinalis
Database: MapMan bin assignment (PLAZA 5.0)
Identifier: 14.6.1
Parent bin: DNA damage response > nucleotide excision repair (NER)
Child terms with annotated genes: DNA damage response > nucleotide excision repair (NER) > global genome nucleotide excision repair (GG-NER) > multifunctional centrin (CEN1/2) (2); DNA damage response > nucleotide excision repair (NER) > global genome nucleotide excision repair (GG-NER) > DNA repair protein (XPC) (1); DNA damage response > nucleotide excision repair (NER) > global genome nucleotide excision repair (GG-NER) > UV-damaged DNA-binding protein (UV-DDB) heterodimer (4)

DNA damage response > nucleotide excision repair (NER) > global genome nucleotide excision repair (GG-NER) > multifunctional centrin (CEN1/2) (2):
- evm.TU.AsparagusV1_06.1811.V1.1
- evm.TU.AsparagusV1_Unassigned.379.V1.1

DNA damage response > nucleotide excision repair (NER) > global genome nucleotide excision repair (GG-NER) > DNA repair protein (XPC) (1):
- evm.TU.AsparagusV1_06.1669.V1.1

DNA damage response > nucleotide excision repair (NER) > global genome nucleotide excision repair (GG-NER) > UV-damaged DNA-binding protein (UV-DDB) heterodimer (4):
evm.TU.AsparagusV1_08.3438.V1.1, evm.TU.AsparagusV1_10.1594.V1.1, evm.TU.AsparagusV1_08.2566.V1.1, evm.TU.AsparagusV1_04.2205.V1.1
